UMP biosynthesis via de novo pathway in Aliivibrio salmonicida LFI1238

Class: Pyrimidine metabolism. Proteins placed by automatic annotation (unreviewed entries).

Sub-pathway: (S)-dihydroorotate from bicarbonate
Step 1 of 3: carbamoyl-phosphate synthase (glutamine-hydrolyzing) (EC 6.3.5.5); glutaminase (EC 3.5.1.2). Genes: carA (VSAL_I0585, B6ENC9)
  hydrogencarbonate + L-glutamine + 2 ATP + H2O = carbamoyl phosphate + L-glutamate + 2 ADP + phosphate + 2 H(+) [RHEA:18633]
  L-glutamine + H2O = L-glutamate + NH4(+) [RHEA:15889]
Step 1 of 3: carbamoyl-phosphate synthase (glutamine-hydrolyzing) (EC 6.3.5.5); carbamoyl-phosphate synthase (ammonia) (EC 6.3.4.16). Genes: carB (VSAL_I0586, B6END0)
  hydrogencarbonate + L-glutamine + 2 ATP + H2O = carbamoyl phosphate + L-glutamate + 2 ADP + phosphate + 2 H(+) [RHEA:18633]
  hydrogencarbonate + NH4(+) + 2 ATP = carbamoyl phosphate + 2 ADP + phosphate + 2 H(+) [RHEA:18029]

Sub-pathway: UMP from orotate
Step 1 of 2: orotate phosphoribosyltransferase (EC 2.4.2.10). Genes: pyrE (VSAL_I0206, B6EPQ7)
  orotidine 5'-phosphate + diphosphate = orotate + 5-phospho-alpha-D-ribose 1-diphosphate [RHEA:10380]
